Pathway: Fatty acid biosynthesis - Niveibacterium microcysteis
KEGG pathway niv00061
Organism: Niveibacterium microcysteis (Prokaryotes > Bacteria > Betaproteobacteria > Niveibacterium)
Genes are placed on KEGG's reference pathway by orthology. The organism may not use every step.
Class: Metabolism > Lipid metabolism

[Fatty acid biosynthesis, elongation (module M00083, complete in this genome)]
Step 1: Acetyl-[acyl-carrier protein] + Malonyl-[acyl-carrier protein] => Acetoacetyl-[acp]. Acetyl-[acyl-carrier protein] + Malonyl-[acyl-carrier protein] <=> Acetoacetyl-[acp] + CO2 + Acyl-carrier protein (R04355, EC 2.3.1.179, 2.3.1.41). Catalysed by 3-oxoacyl-[acyl-carrier-protein] synthase I: JY500_10380, JY500_15270, JY500_15345; 3-oxoacyl-[acyl-carrier-protein] synthase II: fabF (JY500_14925), JY500_15330.
Step 2: Acetoacetyl-[acp] <=> (3R)-3-Hydroxybutanoyl-[acyl-carrier protein]. (3R)-3-Hydroxybutanoyl-[acyl-carrier protein] + NADP+ <=> Acetoacetyl-[acp] + NADPH + H+ (R04533, EC 1.1.1.100). Catalysed by 3-oxoacyl-[acyl-carrier protein] reductase: JY500_12315, fabG (JY500_14935), fabG (JY500_15335), JY500_15995.
Step 3: (3R)-3-Hydroxybutanoyl-[acyl-carrier protein] <=> But-2-enoyl-[acyl-carrier protein]. (3R)-3-Hydroxybutanoyl-[acyl-carrier protein] <=> But-2-enoyl-[acyl-carrier protein] + H2O (R04428, EC 4.2.1.59). Catalysed by 3-hydroxyacyl-[acyl-carrier-protein] dehydratase: fabZ (JY500_11370).
Step 4: But-2-enoyl-[acyl-carrier protein] <=> Butyryl-[acp]. Butyryl-[acp] + NAD+ <=> But-2-enoyl-[acyl-carrier protein] + NADH + H+ (R04429, EC 1.3.1.9). Catalysed by enoyl-[acyl-carrier protein] reductase I: fabI (JY500_13410). Alternatively: Butyryl-[acp] + NADP+ <=> But-2-enoyl-[acyl-carrier protein] + NADPH + H+ (R04430, EC 1.3.1.10). Catalysed by enoyl-[acyl-carrier protein] reductase I: fabI.
Step 5: Butyryl-[acp] + Malonyl-[acyl-carrier protein] => 3-Oxohexanoyl-[acp]. Butyryl-[acp] + Malonyl-[acyl-carrier protein] <=> 3-Oxohexanoyl-[acp] + CO2 + Acyl-carrier protein (R04952, EC 2.3.1.179, 2.3.1.41). Catalysed by 3-oxoacyl-[acyl-carrier-protein] synthase I: JY500_10380, JY500_15270, JY500_15345; 3-oxoacyl-[acyl-carrier-protein] synthase II: fabF, JY500_15330.
Step 6: 3-Oxohexanoyl-[acp] <=> (3R)-3-Hydroxyhexanoyl-[acyl-carrier protein]. (3R)-3-Hydroxyhexanoyl-[acyl-carrier protein] + NADP+ <=> 3-Oxohexanoyl-[acp] + NADPH + H+ (R04953, EC 1.1.1.100). Catalysed by 3-oxoacyl-[acyl-carrier protein] reductase: JY500_12315, fabG, JY500_15995.
Step 7: (3R)-3-Hydroxyhexanoyl-[acyl-carrier protein] <=> trans-Hex-2-enoyl-[acp]. (3R)-3-Hydroxyhexanoyl-[acyl-carrier protein] <=> trans-Hex-2-enoyl-[acp] + H2O (R04954, EC 4.2.1.59). Catalysed by 3-hydroxyacyl-[acyl-carrier-protein] dehydratase: fabZ.
Step 8: trans-Hex-2-enoyl-[acp] <=> Hexanoyl-[acp]. Hexanoyl-[acp] + NAD+ <=> trans-Hex-2-enoyl-[acp] + NADH + H+ (R04955, EC 1.3.1.9). Catalysed by enoyl-[acyl-carrier protein] reductase I: fabI. Alternatively: Hexanoyl-[acp] + NADP+ <=> trans-Hex-2-enoyl-[acp] + NADPH + H+ (R04956, EC 1.3.1.10). Catalysed by enoyl-[acyl-carrier protein] reductase I: fabI.
Step 9: Hexanoyl-[acp] + Malonyl-[acyl-carrier protein] => 3-Oxooctanoyl-[acp]. Hexanoyl-[acp] + Malonyl-[acyl-carrier protein] <=> 3-Oxooctanoyl-[acp] + CO2 + Acyl-carrier protein (R04957, EC 2.3.1.179, 2.3.1.41). Catalysed by 3-oxoacyl-[acyl-carrier-protein] synthase I: JY500_10380, JY500_15270, JY500_15345; 3-oxoacyl-[acyl-carrier-protein] synthase II: fabF, JY500_15330.
Step 10: 3-Oxooctanoyl-[acp] <=> (3R)-3-Hydroxyoctanoyl-[acyl-carrier protein]. (3R)-3-Hydroxyoctanoyl-[acyl-carrier protein] + NADP+ <=> 3-Oxooctanoyl-[acp] + NADPH + H+ (R04536, EC 1.1.1.100). Catalysed by 3-oxoacyl-[acyl-carrier protein] reductase: JY500_12315, fabG, JY500_15995.
Step 11: (3R)-3-Hydroxyoctanoyl-[acyl-carrier protein] <=> trans-Oct-2-enoyl-[acp]. (3R)-3-Hydroxyoctanoyl-[acyl-carrier protein] <=> trans-Oct-2-enoyl-[acp] + H2O (R04537, EC 4.2.1.59). Catalysed by 3-hydroxyacyl-[acyl-carrier-protein] dehydratase: fabZ.
Step 12: trans-Oct-2-enoyl-[acp] <=> Octanoyl-[acp]. Octanoyl-[acp] + NAD+ <=> trans-Oct-2-enoyl-[acp] + NADH + H+ (R04958, EC 1.3.1.9). Catalysed by enoyl-[acyl-carrier protein] reductase I: fabI. Alternatively: Octanoyl-[acp] + NADP+ <=> trans-Oct-2-enoyl-[acp] + NADPH + H+ (R04959, EC 1.3.1.10). Catalysed by enoyl-[acyl-carrier protein] reductase I: fabI.
Step 13: Octanoyl-[acp] + Malonyl-[acyl-carrier protein] => 3-Oxodecanoyl-[acp]. Octanoyl-[acp] + Malonyl-[acyl-carrier protein] <=> 3-Oxodecanoyl-[acp] + CO2 + Acyl-carrier protein (R04960, EC 2.3.1.179, 2.3.1.41). Catalysed by 3-oxoacyl-[acyl-carrier-protein] synthase I: JY500_10380, JY500_15270, JY500_15345; 3-oxoacyl-[acyl-carrier-protein] synthase II: fabF, JY500_15330.
Step 14: 3-Oxodecanoyl-[acp] <=> (3R)-3-Hydroxydecanoyl-[acyl-carrier protein]. (3R)-3-Hydroxydecanoyl-[acyl-carrier protein] + NADP+ <=> 3-Oxodecanoyl-[acp] + NADPH (R04534, EC 1.1.1.100). Catalysed by 3-oxoacyl-[acyl-carrier protein] reductase: JY500_12315, fabG, JY500_15995.
Step 15: (3R)-3-Hydroxydecanoyl-[acyl-carrier protein] <=> trans-Dec-2-enoyl-[acp]. (3R)-3-Hydroxydecanoyl-[acyl-carrier protein] <=> trans-Dec-2-enoyl-[acp] + H2O (R04535, EC 4.2.1.59). Catalysed by 3-hydroxyacyl-[acyl-carrier-protein] dehydratase: fabZ.
Step 16: trans-Dec-2-enoyl-[acp] <=> Decanoyl-[acp]. Decanoyl-[acp] + NAD+ <=> trans-Dec-2-enoyl-[acp] + NADH + H+ (R04961, EC 1.3.1.9). Catalysed by enoyl-[acyl-carrier protein] reductase I: fabI. Alternatively: Decanoyl-[acp] + NADP+ <=> trans-Dec-2-enoyl-[acp] + NADPH + H+ (R04962, EC 1.3.1.10). Catalysed by enoyl-[acyl-carrier protein] reductase I: fabI.
Step 17: Decanoyl-[acp] + Malonyl-[acyl-carrier protein] => 3-Oxododecanoyl-[acp]. Decanoyl-[acp] + Malonyl-[acyl-carrier protein] <=> 3-Oxododecanoyl-[acp] + CO2 + Acyl-carrier protein (R04963, EC 2.3.1.179, 2.3.1.41). Catalysed by 3-oxoacyl-[acyl-carrier-protein] synthase I: JY500_10380, JY500_15270, JY500_15345; 3-oxoacyl-[acyl-carrier-protein] synthase II: fabF, JY500_15330.
Step 18: 3-Oxododecanoyl-[acp] <=> (3R)-3-Hydroxydodecanoyl-[acyl-carrier protein]. (3R)-3-Hydroxydodecanoyl-[acyl-carrier protein] + NADP+ <=> 3-Oxododecanoyl-[acp] + NADPH + H+ (R04964, EC 1.1.1.100). Catalysed by 3-oxoacyl-[acyl-carrier protein] reductase: JY500_12315, fabG, JY500_15995.
Step 19: (3R)-3-Hydroxydodecanoyl-[acyl-carrier protein] <=> trans-Dodec-2-enoyl-[acp]. (3R)-3-Hydroxydodecanoyl-[acyl-carrier protein] <=> trans-Dodec-2-enoyl-[acp] + H2O (R04965, EC 4.2.1.59). Catalysed by 3-hydroxyacyl-[acyl-carrier-protein] dehydratase: fabZ.
Step 20: trans-Dodec-2-enoyl-[acp] <=> Dodecanoyl-[acyl-carrier protein]. Dodecanoyl-[acyl-carrier protein] + NAD+ <=> trans-Dodec-2-enoyl-[acp] + NADH + H+ (R04724, EC 1.3.1.9). Catalysed by enoyl-[acyl-carrier protein] reductase I: fabI. Alternatively: Dodecanoyl-[acyl-carrier protein] + NADP+ <=> trans-Dodec-2-enoyl-[acp] + NADPH + H+ (R04725, EC 1.3.1.10). Catalysed by enoyl-[acyl-carrier protein] reductase I: fabI.
Step 21: Dodecanoyl-[acyl-carrier protein] + Malonyl-[acyl-carrier protein] => 3-Oxotetradecanoyl-[acp]. Dodecanoyl-[acyl-carrier protein] + Malonyl-[acyl-carrier protein] <=> 3-Oxotetradecanoyl-[acp] + CO2 + Acyl-carrier protein (R04726, EC 2.3.1.179, 2.3.1.41). Catalysed by 3-oxoacyl-[acyl-carrier-protein] synthase I: JY500_10380, JY500_15270, JY500_15345; 3-oxoacyl-[acyl-carrier-protein] synthase II: fabF, JY500_15330.
Step 22: 3-Oxotetradecanoyl-[acp] <=> (3R)-3-Hydroxytetradecanoyl-[acyl-carrier protein]. (3R)-3-Hydroxytetradecanoyl-[acyl-carrier protein] + NADP+ <=> 3-Oxotetradecanoyl-[acp] + NADPH + H+ (R04566, EC 1.1.1.100). Catalysed by 3-oxoacyl-[acyl-carrier protein] reductase: JY500_12315, fabG, JY500_15995.
Step 23: (3R)-3-Hydroxytetradecanoyl-[acyl-carrier protein] <=> trans-Tetradec-2-enoyl-[acp]. (3R)-3-Hydroxytetradecanoyl-[acyl-carrier protein] <=> trans-Tetradec-2-enoyl-[acp] + H2O (R04568, EC 4.2.1.59). Catalysed by 3-hydroxyacyl-[acyl-carrier-protein] dehydratase: fabZ.
Step 24: trans-Tetradec-2-enoyl-[acp] <=> Tetradecanoyl-[acp]. Tetradecanoyl-[acp] + NAD+ <=> trans-Tetradec-2-enoyl-[acp] + NADH + H+ (R04966, EC 1.3.1.9). Catalysed by enoyl-[acyl-carrier protein] reductase I: fabI. Alternatively: Tetradecanoyl-[acp] + NADP+ <=> trans-Tetradec-2-enoyl-[acp] + NADPH + H+ (R04967, EC 1.3.1.10). Catalysed by enoyl-[acyl-carrier protein] reductase I: fabI.
Step 25: Tetradecanoyl-[acp] + Malonyl-[acyl-carrier protein] => 3-Oxohexadecanoyl-[acp]. Tetradecanoyl-[acp] + Malonyl-[acyl-carrier protein] <=> 3-Oxohexadecanoyl-[acp] + CO2 + Acyl-carrier protein (R04968, EC 2.3.1.179, 2.3.1.41). Catalysed by 3-oxoacyl-[acyl-carrier-protein] synthase I: JY500_10380, JY500_15270, JY500_15345; 3-oxoacyl-[acyl-carrier-protein] synthase II: fabF, JY500_15330.
Step 26: 3-Oxohexadecanoyl-[acp] <=> (3R)-3-Hydroxypalmitoyl-[acyl-carrier protein]. (3R)-3-Hydroxypalmitoyl-[acyl-carrier protein] + NADP+ <=> 3-Oxohexadecanoyl-[acp] + NADPH + H+ (R04543, EC 1.1.1.100). Catalysed by 3-oxoacyl-[acyl-carrier protein] reductase: JY500_12315, fabG, JY500_15995.
Step 27: (3R)-3-Hydroxypalmitoyl-[acyl-carrier protein] <=> trans-Hexadec-2-enoyl-[acp]. (3R)-3-Hydroxypalmitoyl-[acyl-carrier protein] <=> trans-Hexadec-2-enoyl-[acp] + H2O (R04544, EC 4.2.1.59). Catalysed by 3-hydroxyacyl-[acyl-carrier-protein] dehydratase: fabZ.
Step 28: trans-Hexadec-2-enoyl-[acp] <=> Hexadecanoyl-[acp]. Hexadecanoyl-[acp] + NAD+ <=> trans-Hexadec-2-enoyl-[acp] + NADH + H+ (R04969, EC 1.3.1.9). Catalysed by enoyl-[acyl-carrier protein] reductase I: fabI. Alternatively: Hexadecanoyl-[acp] + NADP+ <=> trans-Hexadec-2-enoyl-[acp] + NADPH + H+ (R04970, EC 1.3.1.10). Catalysed by enoyl-[acyl-carrier protein] reductase I: fabI.

[Fatty acid biosynthesis, initiation (module M00082, complete in this genome)]
Step 1: Acetyl-CoA <=> Malonyl-CoA. ATP + Acetyl-CoA + HCO3- <=> ADP + Orthophosphate + Malonyl-CoA (R00742, EC 6.4.1.2). Catalysed by acetyl-CoA carboxylase, biotin carboxylase subunit: accC (JY500_02800); acetyl-CoA carboxylase carboxyl transferase subunit alpha: JY500_15755; acetyl-CoA carboxylase carboxyl transferase subunit beta: JY500_12940; acetyl-CoA carboxylase biotin carboxyl carrier protein: JY500_02805.
Step 2: Malonyl-CoA => Malonyl-[acyl-carrier protein]. Malonyl-CoA + Acyl-carrier protein <=> CoA + Malonyl-[acyl-carrier protein] (R01626, EC 2.3.1.39). Catalysed by [acyl-carrier-protein] S-malonyltransferase: fabD (JY500_14940).
Step 3: From the substrate of step 1: Acetyl-CoA => Acetyl-[acyl-carrier protein]. Reaction R01624. No gene is listed for this step.
Step 4: Acetyl-[acyl-carrier protein] + Malonyl-[acyl-carrier protein] => Acetoacetyl-[acp]. Reaction R04355 (JY500_10380, JY500_15270, JY500_15345, fabF, JY500_15330), as in step 1 of module M00083.
Alternative to steps 3-4: Acetyl-CoA + Malonyl-[acyl-carrier protein] => Acetoacetyl-[acp]. Acetyl-CoA + Malonyl-[acyl-carrier protein] <=> Acetoacetyl-[acp] + CoA + CO2 (R10707, EC 2.3.1.180). Catalysed by 3-oxoacyl-[acyl-carrier-protein] synthase III: JY500_14945, JY500_15300.

[Further reactions]
Hexadecanoic acid => Palmitoyl-CoA. ATP + Hexadecanoic acid + CoA <=> AMP + Palmitoyl-CoA + Diphosphate (R01280, EC 6.2.1.3). Catalysed by long-chain-fatty-acid---CoA ligase: JY500_13020, JY500_14485, JY500_21140.
Acyl-[acyl-carrier protein] + Malonyl-[acyl-carrier protein] => 3-Oxoacyl-[acyl-carrier protein]. Acyl-[acyl-carrier protein] + Malonyl-[acyl-carrier protein] <=> 3-Oxoacyl-[acyl-carrier protein] + CO2 + Acyl-carrier protein (R02768, EC 2.3.1.179, 2.3.1.41). Catalysed by 3-oxoacyl-[acyl-carrier-protein] synthase I: JY500_10380, JY500_15270, JY500_15345; 3-oxoacyl-[acyl-carrier-protein] synthase II: fabF, JY500_15330.
3-Oxoacyl-[acyl-carrier protein] <=> (3R)-3-Hydroxyacyl-[acyl-carrier protein]. (3R)-3-Hydroxyacyl-[acyl-carrier protein] + NADP+ <=> 3-Oxoacyl-[acyl-carrier protein] + NADPH + H+ (R02767, EC 1.1.1.100). Catalysed by 3-oxoacyl-[acyl-carrier protein] reductase: JY500_12315, fabG, JY500_15995.
(3R)-3-Hydroxyacyl-[acyl-carrier protein] <=> trans-2,3-Dehydroacyl-[acyl-carrier protein]. (3R)-3-Hydroxyacyl-[acyl-carrier protein] <=> trans-2,3-Dehydroacyl-[acyl-carrier protein] + H2O (R10208, EC 4.2.1.59). Catalysed by 3-hydroxyacyl-[acyl-carrier-protein] dehydratase: fabZ.
trans-2,3-Dehydroacyl-[acyl-carrier protein] <=> Acyl-[acyl-carrier protein]. Acyl-[acyl-carrier protein] + NAD+ <=> trans-2,3-Dehydroacyl-[acyl-carrier protein] + NADH + H+ (R01403, EC 1.3.1.9). Catalysed by enoyl-[acyl-carrier protein] reductase I: fabI.
trans-2,3-Dehydroacyl-[acyl-carrier protein] <=> Acyl-[acyl-carrier protein]. Acyl-[acyl-carrier protein] + NADP+ <=> trans-2,3-Dehydroacyl-[acyl-carrier protein] + NADPH + H+ (R01404, EC 1.3.1.10). Catalysed by enoyl-[acyl-carrier protein] reductase I: fabI.
Hexadecanoyl-[acp] + Malonyl-[acyl-carrier protein] => 3-Oxostearoyl-[acp]. Hexadecanoyl-[acp] + Malonyl-[acyl-carrier protein] <=> 3-Oxostearoyl-[acp] + Acyl-carrier protein + CO2 (R07762, EC 2.3.1.179, 2.3.1.41). Catalysed by 3-oxoacyl-[acyl-carrier-protein] synthase I: JY500_10380, JY500_15270, JY500_15345; 3-oxoacyl-[acyl-carrier-protein] synthase II: fabF, JY500_15330.
3-Oxostearoyl-[acp] <=> (3R)-3-Hydroxyoctadecanoyl-[acyl-carrier protein]. 3-Oxostearoyl-[acp] + NADPH + H+ <=> (3R)-3-Hydroxyoctadecanoyl-[acyl-carrier protein] + NADP+ (R07763, EC 1.1.1.100). Catalysed by 3-oxoacyl-[acyl-carrier protein] reductase: JY500_12315, fabG, JY500_15995.
(3R)-3-Hydroxyoctadecanoyl-[acyl-carrier protein] <=> (2E)-Octadecenoyl-[acp]. (3R)-3-Hydroxyoctadecanoyl-[acyl-carrier protein] <=> (2E)-Octadecenoyl-[acp] + H2O (R07764, EC 2.3.1.-, 4.2.1.-). Catalysed by 3-hydroxyacyl-[acyl-carrier-protein] dehydratase: fabZ.
(2E)-Octadecenoyl-[acp] <=> Octadecanoyl-[acyl-carrier protein]. (2E)-Octadecenoyl-[acp] + NADH + H+ <=> Octadecanoyl-[acyl-carrier protein] + NAD+ (R07765, EC 1.3.1.9). Catalysed by enoyl-[acyl-carrier protein] reductase I: fabI.
Long-chain fatty acid => Long-chain acyl-CoA. ATP + Long-chain fatty acid + CoA <=> AMP + Diphosphate + Long-chain acyl-CoA (R00390, EC 6.2.1.3). Catalysed by long-chain-fatty-acid---CoA ligase: JY500_13020, JY500_14485, JY500_21140.

[Other genes on the map]
JY500_05820: acyl carrier protein [K02078]
acpP (JY500_14930): acyl carrier protein [K02078]
JY500_15275: acyl carrier protein [K02078]
JY500_15395: acyl carrier protein [K02078]
JY500_15400: acyl carrier protein [K02078]

[Modules complete in this genome]
beta-Oxidation, acyl-CoA synthesis (M00086)
Fatty acid biosynthesis, initiation (M00082)
Fatty acid biosynthesis, elongation (M00083)
